Biotin biosynthesis in Zoogloea dura

Class: Cofactor biosynthesis. Proteins placed by automatic annotation (unreviewed entries).

Sub-pathway: 7,8-diaminononanoate from 8-amino-7-oxononanoate (SAM route)
Step 1 of 1: adenosylmethionine--8-amino-7-oxononanoate transaminase (EC 2.6.1.62). Genes: bioA (HHL15_06320, A0A848G2G4)
  (8S)-8-amino-7-oxononanoate + S-adenosyl-L-methionine = S-adenosyl-4-methylsulfanyl-2-oxobutanoate + (7R,8S)-7,8-diammoniononanoate [RHEA:16861]

Sub-pathway: biotin from 7,8-diaminononanoate
Step 1 of 2: dethiobiotin synthase (EC 6.3.3.3). Genes: bioD (HHL15_06340, A0A848G4I1)
  (7R,8S)-7,8-diammoniononanoate + CO2 + ATP = (4R,5S)-dethiobiotin + ADP + phosphate + 3 H(+) [RHEA:15805]
Step 2 of 2: biotin synthase (EC 2.8.1.6). Genes: bioB (HHL15_07635, A0A848G3A7)
  (4R,5S)-dethiobiotin + (sulfur carrier)-SH + 2 reduced [2Fe-2S]-[ferredoxin] + 2 S-adenosyl-L-methionine = (sulfur carrier)-H + biotin + 2 5'-deoxyadenosine + 2 L-methionine + 2 oxidized [2Fe-2S]-[ferredoxin] [RHEA:22060]

Not placed at a step:
Member: malonyl-[acyl-carrier protein] O-methyltransferase (EC 2.1.1.197). Genes: bioC (HHL15_06335, A0A848G299), bioC (HHL15_07640, A0A848G7M4)
  malonyl-[ACP] + S-adenosyl-L-methionine = malonyl-[ACP] methyl ester + S-adenosyl-L-homocysteine [RHEA:17105]
Member: 8-amino-7-oxononanoate synthase (EC 2.3.1.47). Genes: bioF (HHL15_06325, A0A848G2L9)
  6-carboxyhexanoyl-[ACP] + L-alanine + H(+) = (8S)-8-amino-7-oxononanoate + holo-[ACP] + CO2 [RHEA:42288]
